One subsystem of AGORA2 Lactobacillus brevis KB290, a genome-scale metabolic model of Lactobacillus brevis KB290, version 2.01: 9 reactions and 16 genes.
Reactions are grouped by the subsystem they have in other AGORA2 strains.

1. 2-dehydro-3-deoxy-6-phosphogalactonate aldolase, EC 4.1.2.21
   2-Dehydro-3-deoxy-D-galactonate 6-phosphate <=> Glyceraldehyde 3-phosphate + Pyruvate  (cytoplasm)
   Genes: WP_035464386.1

2. galactose-6-phosphate isomerase, EC 5.3.1.26
   6-Phospho-D-galactose <=> D-Tagatose 6-phosphate  (cytoplasm)
   Genes: WP_015474061.1 or LVISKB_RS08410

3. 3-Ketolactose galactohydrolase
   3-Ketolactose + H2O <=> 3-Keto-beta-D-galactose + beta D-glucose  (cytoplasm)
   Genes: WP_041815758.1 or WP_041815096.1 or LVISKB_RS01150

4. b-galactosidase, EC 3.2.1.23
   H2O + Lactose => D-Galactose + D-glucose  (cytoplasm)
   Genes: WP_015474569.1 or LVISKB_RS11665 or WP_041815758.1 or WP_041815096.1 or LVISKB_RS01150 or LVISKB_RS11660 or WP_041815096.1 or WP_041815758.1 or LVISKB_RS01150

5. Galactokinase, EC 2.7.1.6
   ATP + D-Galactose => ADP + D-galactopyranose 1-phosphate + H+  (cytoplasm)
   Genes: WP_011668585.1 or LVISKB_RS09525

6. galactose-1-phosphate uridylyltransferase (irreversible)
   D-galactopyranose 1-phosphate + H+ + UTP => Diphosphate + UDP-D-galactose(2-)  (cytoplasm)
   Genes: LVISKB_RS09515 or WP_011668583.1

7. UDPglucose 4-Epimerase, EC 5.1.3.2
   UDPglucose <=> UDP-D-galactose(2-)  (cytoplasm)
   Genes: LVISKB_RS09520

8. UDPglucose-Hexose-1-Phosphate Uridylyltransferase, EC 2.7.7.12
   D-galactopyranose 1-phosphate + UDPglucose <=> D-Glucose 1-phosphate + UDP-D-galactose(2-)  (cytoplasm)

9. UTP-Glucose-1-Phosphate Uridylyltransferase, EC 2.7.7.9
   D-Glucose 1-phosphate + H+ + UTP <=> Diphosphate + UDPglucose  (cytoplasm)
   Genes: WP_011667421.1 or LVISKB_RS03210

Subsystem: Galactose metabolism